FMN biosynthesis in Phascolarctos cinereus

Class: Cofactor biosynthesis. Proteins placed by automatic annotation (unreviewed entries).

Sub-pathway: FMN from riboflavin (ATP route)
Step 1 of 1: riboflavin kinase (EC 2.7.1.26). Genes: RFK (A0A6P5M360)
  riboflavin + ATP = FMN + ADP + H(+) [RHEA:14357]
